Alanine, aspartate and glutamate metabolism - Pseudoxanthomonas suwonensis 11-1
KEGG pathway psu00250
Organism: Pseudoxanthomonas suwonensis 11-1 (Prokaryotes > Bacteria > other Gammaproteobacteria > Pseudoxanthomonas)
Genes are placed on KEGG's reference pathway by orthology. The organism may not use every step.
Class: Metabolism > Amino acid metabolism

## Reactions
* L-Glutamate <=> Ammonia + 2-Oxoglutarate. L-Glutamate + NAD+ + H2O <=> 2-Oxoglutarate + Ammonia + NADH + H+ (R00243, EC 1.4.1.2). Catalysed by glutamate dehydrogenase: Psesu_1456.
* L-Glutamate <=> Ammonia + 2-Oxoglutarate. L-Glutamate + NADP+ + H2O <=> 2-Oxoglutarate + Ammonia + NADPH + H+ (R00248, EC 1.4.1.13, 1.4.1.4). Catalysed by glutamate dehydrogenase (NADP+): Psesu_0438; glutamate synthase (NADPH) large chain: Psesu_3011; glutamate synthase (NADPH) small chain: Psesu_3012.
* L-Glutamine + 2-Oxoglutarate => L-Glutamate. 2 L-Glutamate + NADP+ <=> L-Glutamine + 2-Oxoglutarate + NADPH + H+ (R00114, EC 1.4.1.13). Catalysed by glutamate synthase (NADPH) large chain: Psesu_3011; glutamate synthase (NADPH) small chain: Psesu_3012.
* L-Glutamate => L-Glutamine. ATP + L-Glutamate + Ammonia <=> ADP + Orthophosphate + L-Glutamine (R00253, EC 6.3.1.2). Catalysed by glutamine synthetase: Psesu_0089, Psesu_2075, Psesu_2077.
* L-Glutamine => Ammonia + L-Glutamate. L-Glutamine + H2O <=> L-Glutamate + Ammonia (R00256, EC 6.3.5.5). Catalysed by carbamoyl-phosphate synthase large subunit: Psesu_1765; carbamoyl-phosphate synthase small subunit: Psesu_1766.
* L-Glutamine => Carbamoyl phosphate. 2 ATP + L-Glutamine + HCO3- + H2O <=> 2 ADP + Orthophosphate + L-Glutamate + Carbamoyl phosphate (R00575, EC 6.3.5.5). Catalysed by carbamoyl-phosphate synthase large subunit: Psesu_1765; carbamoyl-phosphate synthase small subunit: Psesu_1766.
* 2-Oxoglutaramate => 2-Oxoglutarate. 2-Oxoglutaramate + H2O <=> 2-Oxoglutarate + Ammonia (R00269, EC 3.5.1.3). Catalysed by omega-amidase: Psesu_1275.
* L-Glutamine => D-Glucosamine 6-phosphate. L-Glutamine + D-Fructose 6-phosphate <=> L-Glutamate + D-Glucosamine 6-phosphate (R00768, EC 2.6.1.16). Catalysed by glutamine---fructose-6-phosphate transaminase (isomerizing): Psesu_0210, Psesu_2488.
* L-Glutamine => 5-Phosphoribosylamine. 5-Phosphoribosylamine + Diphosphate + L-Glutamate <=> L-Glutamine + 5-Phospho-alpha-D-ribose 1-diphosphate + H2O (R01072, EC 2.4.2.14). Catalysed by amidophosphoribosyltransferase: Psesu_2258.
* (S)-1-Pyrroline-5-carboxylate <=> L-Glutamate. (S)-1-Pyrroline-5-carboxylate + NAD+ + 2 H2O <=> L-Glutamate + NADH + H+ (R00707, EC 1.2.1.88). Catalysed by RHH-type transcriptional regulator, proline utilization regulon repressor / proline dehydrogenase / delta 1-pyrroline-5-carboxylate dehydrogenase: Psesu_0170.
* (S)-1-Pyrroline-5-carboxylate <=> L-Glutamate. (S)-1-Pyrroline-5-carboxylate + NADP+ + 2 H2O <=> L-Glutamate + NADPH + H+ (R00708, EC 1.2.1.88). Catalysed by RHH-type transcriptional regulator, proline utilization regulon repressor / proline dehydrogenase / delta 1-pyrroline-5-carboxylate dehydrogenase: Psesu_0170.
* L-Alanine <=> Pyruvate. L-Alanine + 2-Oxoglutarate <=> Pyruvate + L-Glutamate (R00258, EC 2.6.1.2). Catalysed by alanine-synthesizing transaminase: Psesu_2733.
* Pyruvate => L-Alanine. L-Alanine + NAD+ + H2O <=> Pyruvate + Ammonia + NADH + H+ (R00396, EC 1.4.1.1). Catalysed by alanine dehydrogenase: Psesu_2113.
* 2-Oxosuccinamate => Oxaloacetate. 2-Oxosuccinamate + H2O <=> Oxaloacetate + Ammonia (R00348, EC 3.5.1.3). Catalysed by omega-amidase: Psesu_1275.
* L-Asparagine => L-Aspartate. L-Asparagine + H2O <=> L-Aspartate + Ammonia (R00485, EC 3.5.1.1). Catalysed by L-asparaginase: Psesu_2365; L-asparaginase / beta-aspartyl-peptidase: Psesu_0165.
* L-Aspartate <=> L-Asparagine. ATP + L-Aspartate + L-Glutamine + H2O <=> AMP + Diphosphate + L-Asparagine + L-Glutamate (R00578, EC 6.3.5.4). Catalysed by asparagine synthase (glutamine-hydrolysing): Psesu_0916, Psesu_1741.
* L-Aspartate => N6-(1,2-Dicarboxyethyl)-AMP. GTP + IMP + L-Aspartate <=> GDP + Orthophosphate + N6-(1,2-Dicarboxyethyl)-AMP (R01135, EC 6.3.4.4). Catalysed by adenylosuccinate synthase: Psesu_2204.
* N6-(1,2-Dicarboxyethyl)-AMP => Fumarate. N6-(1,2-Dicarboxyethyl)-AMP <=> Fumarate + AMP (R01083, EC 4.3.2.2). Catalysed by adenylosuccinate lyase: Psesu_1780.
* L-Aspartate => N-Carbamoyl-L-aspartate. Carbamoyl phosphate + L-Aspartate <=> Orthophosphate + N-Carbamoyl-L-aspartate (R01397, EC 2.1.3.2). Catalysed by aspartate carbamoyltransferase catalytic subunit: Psesu_2056.
* L-Aspartate => N-(L-Arginino)succinate. ATP + L-Citrulline + L-Aspartate <=> AMP + Diphosphate + N-(L-Arginino)succinate (R01954, EC 6.3.4.5). Catalysed by argininosuccinate synthase: Psesu_1225.
* N-(L-Arginino)succinate => Fumarate. N-(L-Arginino)succinate <=> Fumarate + L-Arginine (R01086, EC 4.3.2.1). Catalysed by argininosuccinate lyase: Psesu_1232.
